Atrazine degradation in Paenibacillus typhae

Class: Xenobiotic degradation. Proteins placed by automatic annotation (unreviewed entries).

Sub-pathway: biuret from cyanurate
Step 1 of 1: cyanuric acid amidohydrolase (EC 3.5.2.15). Genes: SAMN05216192_11443 (A0A1G8SC86)
  cyanurate + H2O = 1-carboxybiuret + H(+) [RHEA:70363]
